# Nucleotide excision repair - Comamonas squillarum
KEGG pathway csqu03420
Organism: Comamonas squillarum (Prokaryotes > Bacteria > Betaproteobacteria > Comamonas)
Genes are placed on KEGG's reference pathway by orthology. The organism may not use every step.
Only part of this genome's gene assignments is listed here.
Class: Genetic Information Processing > Replication and repair

## Genes
* ligA (N4T19_04760): DNA ligase (NAD+) [K01972; EC 6.5.1.2]
* polA (N4T19_10895): DNA polymerase I [K02335; EC 2.7.7.7]
* uvrA (N4T19_12600): excinuclease ABC subunit A [K03701]
* uvrA (N4T19_18190): excinuclease ABC subunit A [K03701]
* uvrB (N4T19_05440): excinuclease ABC subunit B [K03702]
* uvrC (N4T19_23020): excinuclease ABC subunit C [K03703]
* mfd (N4T19_00480): transcription-repair coupling factor (superfamily II helicase) [K03723; EC 5.6.2.4]
* N4T19_20125: ATP-dependent DNA helicase [K10844; EC 5.6.2.3]
